Carbohydrates and related molecules in Sphingomonas pituitosa NBRC 102491
Subsystem of EMBL GEMs Sphingomonas pituitosa NBRC 102491, a genome-scale metabolic model of Sphingomonas pituitosa NBRC 102491. It holds 6 reactions and 3 genes.
The model file names no subsystems; reactions are grouped by the subsystem or pathway that their identifiers have in BiGG, VMH, KEGG or MetaCyc, so a group may be only a fragment of its pathway.

1. Glyoxalate carboligase, EC 4.1.1.47
   2 Glyoxylate + H+ => CO2 + 2 Hydroxy 3 oxopropanoate  (cytosol)
   Genes: WP_066723136.1

2. 2 hydroxy 3 oxopropionate reductase  NAD, EC 1.1.1, 1.1.1.60
   (R)-Glycerate + Nicotinamide adenine dinucleotide <=> H+ + Nicotinamide adenine dinucleotide - reduced + 2 Hydroxy 3 oxopropanoate  (cytosol)

3. Inositol catabolic reactions  lumped
   ATP + 2-Inosose => ADP + Dihydroxyacetone phosphate + 2 H+ + Malonate semialdehyde  (cytosol)

4. Alpha N arabinofuranosidase
   3 H2O + Alpha L Arabinan => 3 L-Arabinose  (extracellular space)
   Genes: WP_084253206.1

5. Methyl cis aconitase
   2-Methylcitrate <=> Methylisocitrate  (cytosol)

6. Maltodextrin glucosidase  dextrin
   2 H2O + Dextrin => 2 D-Glucose  (cytosol)
   Genes: WP_066721363.1